Nucleotides and nucleic acids in Lactobacillus selangorensis DSM 13344
Subsystem of EMBL GEMs Lactobacillus selangorensis DSM 13344, a genome-scale metabolic model of Lactobacillus selangorensis DSM 13344. It holds 6 reactions and 2 genes.
The model file names no subsystems; reactions are grouped by the subsystem or pathway that their identifiers have in BiGG, VMH, KEGG or MetaCyc, so a group may be only a fragment of its pathway.

reaction | equation | compartment | EC | gene rule | PMID
ADADir: Deoxycytidine kinase | ATP + Deoxycytidine -> ADP + DCMP + H+ | cytosol | 2.7.1.145, 2.7.1.213, 2.7.1.74 | WP_057768926.1 | -
NADK1: NAD kinase  GTP | GTP + Nicotinamide adenine dinucleotide -> GDP + H+ + Nicotinamide adenine dinucleotide phosphate | cytosol | 2.7.1.23 | WP_057769400.1 | -
NADK2: NAD kinase  dATP | DATP + Nicotinamide adenine dinucleotide -> DADP + H+ + Nicotinamide adenine dinucleotide phosphate | cytosol | 2.7.1.23 | WP_057769400.1 | -
NADK3: NAD kinase  dGTP | DGTP + Nicotinamide adenine dinucleotide -> DGDP + H+ + Nicotinamide adenine dinucleotide phosphate | cytosol | 2.7.1.23 | WP_057769400.1 | -
NADK4: NAD kinase  dCTP | DCTP + Nicotinamide adenine dinucleotide -> DCDP + H+ + Nicotinamide adenine dinucleotide phosphate | cytosol | 2.7.1.23 | WP_057769400.1 | -
NADK5: NAD kinase  dTTP | DTTP + Nicotinamide adenine dinucleotide -> DTDP + H+ + Nicotinamide adenine dinucleotide phosphate | cytosol | 2.7.1.23 | WP_057769400.1 | -

Genes: WP_057768926.1, WP_057769400.1